One subsystem of Acinetobacter_bereziniae_strain_XH901_SEED_model (emmamglass/reconstructor), a genome-scale metabolic model of Acinetobacter bereziniae: 7 reactions and 7 genes.
The model file names no subsystems; reactions are grouped by the subsystem or pathway that their identifiers have in BiGG, VMH, KEGG or MetaCyc, so a group may be only a fragment of its pathway.

reaction | equation | compartment | EC | gene rule | PMID
rxn04723 | H2O + NAD + 3-Methylsalicylaldehyde <=> NADH + 2 H+ + 3-Methylsalicylate | cytosol_0 | 1.2.1.- | fig|106648.24.peg.3845 | -
2 naphthylmethanol NAD plus oxidoreductase | NAD + (2-Naphthyl)methanol <=> NADH + H+ + 2-Naphthaldehyde | cytosol_0 | 1.1.1.1 | fig|106648.24.peg.100 or fig|106648.24.peg.4265 or fig|106648.24.peg.2546 or fig|106648.24.peg.2560 or fig|106648.24.peg.1024 or fig|106648.24.peg.1638 | -
rxn04737 | H2O + NAD + 2-Naphthaldehyde <=> NADH + 2 H+ + 2-Naphthoic acid | cytosol_0 | 1.2.1.- | fig|106648.24.peg.3845 | -
salicylaldehyde:NAD+ oxidoreductase | H2O + NAD + Salicylaldehyde <=> NADH + 2 H+ + SALC | cytosol_0 | 1.2.1.-, 1.2.1.65 | fig|106648.24.peg.3845 | -
1 hydroxymethylnaphthalene NAD plus oxidoreductase | NAD + 1-Naphthalenemethanol <=> NADH + H+ + 1-Naphthaldehyde | cytosol_0 | 1.1.1.1 | fig|106648.24.peg.2560 or fig|106648.24.peg.100 or fig|106648.24.peg.4265 or fig|106648.24.peg.2546 or fig|106648.24.peg.1638 or fig|106648.24.peg.1024 | -
rxn04727 | H2O + NAD + 1-Naphthaldehyde <=> NADH + 2 H+ + 1-Naphthoic acid | cytosol_0 | 1.2.1.- | fig|106648.24.peg.3845 | -
rxn04744 | H2O + NAD + 4-Hydroxymethylsalicylaldehyde <=> NADH + 2 H+ + 4-Hydroxymethylsalicylate | cytosol_0 | 1.2.1.- | fig|106648.24.peg.3845 | -

Genes: fig|106648.24.peg.3845, fig|106648.24.peg.100, fig|106648.24.peg.4265, fig|106648.24.peg.2546, fig|106648.24.peg.2560, fig|106648.24.peg.1024, fig|106648.24.peg.1638

Subsystem: Naphthalene degradation